PDIA3: predicted functional interactions
Reactome functional interaction network. Organism: Homo sapiens.

- PDIA3 has a predicted functional interaction (classifier score) with ADSS2 (0.91), AGR2 (0.88), ANXA4 (0.90), BCAP31 (0.93), CLU (0.91), DDX17 (0.88), DNAJA1 (0.92), DNAJB11 (0.93), DNAJC3 (0.89), ERO1A (0.94), ERO1B (0.89), ERP44 (0.89), GAPDH (0.93), GSK3B (0.89), HMGB1 (0.96), HMGB2 (0.94), HSBP1 (0.88), HSP90AB1 (0.93), HSP90B1 (0.96), HSPA5 (0.96), HSPA8 (0.97), HSPA9 (0.95), HSPD1 (0.88), HSPE1 (0.89), HYOU1 (0.89), NEDD4 (0.89), P4HB (0.96), PCBP2 (0.88), PDIA4 (0.97), PDIA6 (0.98), PLAA (0.90), PPIB (0.95), TARDBP (0.88), XRCC6 (0.88).